EMBL GEMs Methyloceanibacter caenitepidi Gela4: Amino acids and related molecules
Organism: Methyloceanibacter caenitepidi Gela4
4 reactions and 3 genes.
The model file names no subsystems; reactions are grouped by the subsystem or pathway that their identifiers have in BiGG, VMH, KEGG or MetaCyc, so a group may be only a fragment of its pathway.

1. Histidinol phosphate transaminase, EC 2.6.1.9
   L-Glutamate + 3-(Imidazol-4-yl)-2-oxopropyl phosphate -> 2-Oxoglutarate + H+ + L-Histidinol phosphate  (cytosol)
   Genes: WP_045369087.1

2. Phosphoribosyl AMP cyclohydrolase, EC 3.5.4.19
   H+ + H2O + 1-(5-Phosphoribosyl)-AMP -> 1-(5-Phosphoribosyl)-5-[(5-phosphoribosylamino)methylideneamino]imidazole-4-carboxamide  (cytosol)
   Genes: WP_052464806.1

3. L methionine S oxide reductase  trdrd, EC 1.8.4.13, 1.8.4.14
   Reduced thioredoxin + L Methionine S oxide -> H2O + L-Methionine + Oxidized thioredoxin  (cytosol)
   Genes: WP_052464743.1

4. L methionine S oxide reductase  H2O2
   Hydrogen peroxide + L-Methionine -> H2O + L Methionine S oxide  (cytosol)
   Genes: WP_052464743.1

Genes: WP_045369087.1, WP_052464743.1, WP_052464806.1